Thiamine diphosphate biosynthesis in Pseudorhodoferax soli

Class: Cofactor biosynthesis. Proteins placed by automatic annotation (unreviewed entries).

Sub-pathway: thiamine diphosphate from thiamine phosphate
Step 1 of 1: thiamine-phosphate kinase (EC 2.7.4.16). Genes: thiL (DES41_11230, A0A368XD35)
  thiamine phosphate + ATP = thiamine diphosphate + ADP [RHEA:15913]

Not placed at a step:
Member: phosphomethylpyrimidine synthase (EC 4.1.99.17). Genes: thiC (DES41_10552, A0A368XVQ8)
  5-amino-1-(5-phospho-beta-D-ribosyl)imidazole + S-adenosyl-L-methionine = 4-amino-2-methyl-5-(phosphooxymethyl)pyrimidine + CO + 5'-deoxyadenosine + formate + L-methionine + 3 H(+) [RHEA:24840]
Member: thiazole synthase (EC 2.8.1.10). Genes: thiG (DES41_10555, A0A368XUA1)
  [ThiS sulfur-carrier protein]-C-terminal-Gly-aminoethanethioate + 2-iminoacetate + 1-deoxy-D-xylulose 5-phosphate = [ThiS sulfur-carrier protein]-C-terminal Gly-Gly + 2-[(2R,5Z)-2-carboxy-4-methylthiazol-5(2H)-ylidene]ethyl phosphate + 2 H2O + H(+) [RHEA:26297]
Other members. Genes: DES41_10556 (A0A368XSU0), DES41_1011266 (A0A368YCR3)
